glutathione-glutaredoxin redox reactions

Organism: Synechococcus sp. PCC 11901
Source: CyanoCyc_PCC11901 (gene list; steps from MetaCyc) (computationally predicted pathway/genome database)

Identifier: GLUT-REDOX-PWY
Pathway class: Reductant Biosynthesis
Expected taxonomic range: Eukaryota; Bacteria
References: PMID 9571241, 11544348

Summary (from the reference record of this pathway):
General Background

Thiols play several major roles in the cell; they help maintain the redox balance, keep a reduced environment, fight reactive oxygen and nitrogen species, and they are involved in the detoxification of many other toxins and stress-inducing factors (see glutathione-mediated detoxification I). In most organisms, the major thiol is the tripeptide glutathione (γ-Glu-Cys-Gly, known as GSH), whose intracellular concentration ranges from 0.5-10 mM (see γ-glutamyl cycle).

Most of the glutathione pool is kept in its reduced form. For example, in Escherichia coli, the ratio of reduced to oxidized glutathione is 200:1 [PMID 11544348]. The functionality of GSH largely depends on its being in a reduced form.

About This Pathway

Oxidative damage to proteins often results in the formation of mixed disulfides within the polypetides. A primary defense against this damage is mediated by the action of GSH-dependent thiol-disulfide oxidoreductases, also called thioltransferases and best known as glutaredoxins (Grx). These proteins reduce the protein disulfide groups back to their native form [PMID 9571241] (an example for these proteins is reduced glutaredoxin 1 from Escherichia coli).

The glutaredoxins, which are oxidized during this process, are reduced back to active form with electrons that are donated by reduced GSH molecules. In this reaction, two molecules of the reduced form GSH are oxidized, condensing into the single molecule glutathione disulfide. The disulfide is reduced back into two individual GSH molecules by the action of the enzyme glutathione reductase.

Another redox cycle involving glutathione, which is found in eukaryotic organisms, is described in glutathione-peroxide redox reactions.

Steps:
1. 2 glutathione + an oxidized glutaredoxin => glutathione disulfide + a reduced glutaredoxin (EC 1.8.4; PRODISULFREDUCT-A-RXN; spontaneous)
2. a protein with a disulfide bond + a reduced glutaredoxin => a protein with reduced L-cysteine residues + an oxidized glutaredoxin (EC 1.8.4; RXN0-7271)

Genes (2): FEK30_RS14615, FEK30_RS05470
